A KEGG organism pathway
Organism: Acropora millepora (Eukaryotes > Animals > other Eumetazoa > Cnidarians)
Genes are placed on KEGG's reference pathway by orthology. The organism may not use every step.

## Reaction sequence 1
Step 1: Propanoyl-CoA => (S)-Methylmalonyl-CoA. ATP + Propanoyl-CoA + HCO3- <=> ADP + Orthophosphate + (S)-Methylmalonyl-CoA (R01859, EC 6.4.1.3). Catalysed by propionyl-CoA carboxylase alpha subunit: 114954083; propionyl-CoA carboxylase beta subunit: 114951751.
Step 2: (S)-Methylmalonyl-CoA => (R)-Methylmalonyl-CoA. (R)-Methylmalonyl-CoA <=> (S)-Methylmalonyl-CoA (R02765, EC 5.1.99.1). Catalysed by methylmalonyl-CoA/ethylmalonyl-CoA epimerase: 114961881.
Step 3: (R)-Methylmalonyl-CoA <=> Succinyl-CoA (R00833, EC 5.4.99.2). Catalysed by methylmalonyl-CoA mutase: 114965037.

## Reaction sequence 2 (genes listed for only part of it)
Step 1: D-Ribulose 1,5-bisphosphate => 2-Phosphoglycolate + 3-Phospho-D-glycerate. Reaction R03140. No gene is listed for this step.
Step 2: 2-Phosphoglycolate => Glycolate. 2-Phosphoglycolate + H2O <=> Glycolate + Orthophosphate (R01334, EC 3.1.3.18). Catalysed by phosphoglycolate phosphatase: 114954440.
Step 3: Glycolate + Oxygen <=> Glyoxylate + Hydrogen peroxide. Reaction R00475. No gene is listed for this step.
Step 4: Hydrogen peroxide => Oxygen. 2 Hydrogen peroxide <=> Oxygen + 2 H2O (R00009, EC 1.11.1.6). Catalysed by catalase: 114958433, 114965294.
Step 5: From the product of step 3: Glyoxylate + L-Glutamate => 2-Oxoglutarate + Glycine. Glycine + 2-Oxoglutarate <=> Glyoxylate + L-Glutamate (R00372, EC 2.6.1.44). Catalysed by alanine-glyoxylate transaminase / (R)-3-amino-2-methylpropionate-pyruvate transaminase: 114958147; alanine-glyoxylate transaminase / serine-glyoxylate transaminase / serine-pyruvate transaminase: 114959717.
Alternative to step 5: Glyoxylate => Glycine. L-Alanine + Glyoxylate <=> Pyruvate + Glycine (R00369, EC 2.6.1.44). Catalysed by alanine-glyoxylate transaminase / (R)-3-amino-2-methylpropionate-pyruvate transaminase: 114958147; alanine-glyoxylate transaminase / serine-glyoxylate transaminase / serine-pyruvate transaminase: 114959717.
Step 6: Glycine => L-Serine. 5,10-Methylenetetrahydrofolate + Glycine + H2O <=> Tetrahydrofolate + L-Serine (R00945, EC 2.1.2.1). Catalysed by glycine hydroxymethyltransferase: 114957295, 114958218.
Step 7: L-Serine + Glyoxylate <=> Hydroxypyruvate + Glycine (R00588, EC 2.6.1.45). Catalysed by alanine-glyoxylate transaminase / serine-glyoxylate transaminase / serine-pyruvate transaminase: 114959717.
Step 8: Hydroxypyruvate => D-Glycerate. D-Glycerate + NAD+ <=> Hydroxypyruvate + NADH + H+ (R01388, EC 1.1.1.81). Catalysed by glyoxylate/hydroxypyruvate reductase: 114955132. Alternatively: D-Glycerate + NADP+ <=> Hydroxypyruvate + NADPH + H+ (R01392, EC 1.1.1.79, 1.1.1.81). Catalysed by glyoxylate/hydroxypyruvate reductase: 114955132.
Step 9: D-Glycerate => 3-Phospho-D-glycerate. Reaction R01514. No gene is listed for this step.
Step 10: From the product of step 7: Glycine => Ammonia. Glycine + Tetrahydrofolate + NAD+ <=> 5,10-Methylenetetrahydrofolate + Ammonia + CO2 + NADH + H+ (R01221, EC 1.4.1.27). Catalysed by glycine cleavage system P protein (glycine dehydrogenase): 114964840; dihydrolipoyl dehydrogenase: 114947985; glycine cleavage system T protein (aminomethyltransferase): 114953723; glycine cleavage system H protein: 114965165.

## Reaction sequence 3 (genes listed for only part of it)
Step 1: Acetyl-CoA + Oxaloacetate <=> Citrate. Citrate + CoA <=> Acetyl-CoA + H2O + Oxaloacetate (R00351, EC 2.3.3.1). Catalysed by citrate synthase: 114957277.
Step 2: Citrate <=> cis-Aconitate. Citrate <=> cis-Aconitate + H2O (R01325, EC 4.2.1.3). Catalysed by aconitate hydratase: 114967875, 114971495.
Step 3: cis-Aconitate <=> Isocitrate. Isocitrate <=> cis-Aconitate + H2O (R01900, EC 4.2.1.3). Catalysed by aconitate hydratase: 114967875, 114971495.
Step 4: Isocitrate => Glyoxylate. Reaction R00479. No gene is listed for this step.
Step 5: Acetyl-CoA + Glyoxylate => (S)-Malate. Reaction R00472 or R00473 then R10612. No gene is listed for this step.
Step 6: (S)-Malate <=> Oxaloacetate. (S)-Malate + NAD+ <=> Oxaloacetate + NADH + H+ (R00342, EC 1.1.1.37). Catalysed by malate dehydrogenase: 114956349; malate dehydrogenase: 114957483, 114957484.

## Further reactions
Acetyl-CoA => Acetoacetyl-CoA. 2 Acetyl-CoA <=> CoA + Acetoacetyl-CoA (R00238, EC 2.3.1.9). Catalysed by acetyl-CoA C-acetyltransferase: 114954665, 114959648.
(2S)-Ethylmalonyl-CoA <=> (2R)-Ethylmalonyl-CoA (R09979, EC 5.1.99.1). Catalysed by methylmalonyl-CoA/ethylmalonyl-CoA epimerase: 114961881.
Glycolate <=> Glyoxylate. Glycolate + NADP+ <=> Glyoxylate + NADPH + H+ (R00465, EC 1.1.1.79). Catalysed by glyoxylate/hydroxypyruvate reductase: 114955132.
L-Glutamate => L-Glutamine. ATP + L-Glutamate + Ammonia <=> ADP + Orthophosphate + L-Glutamine (R00253, EC 6.3.1.2). Catalysed by glutamine synthetase: 114976887.
Hydroxypyruvate <=> 2-Hydroxy-3-oxopropanoate (R01394, EC 5.3.1.22). Catalysed by hydroxypyruvate isomerase: 114961344, 114961345.
D-Glycerate => 2-Phospho-D-glycerate. D-Glycerate + ATP <=> 2-Phospho-D-glycerate + ADP (R08572, EC 2.7.1.165). Catalysed by glycerate 2-kinase: 114960874.
Acetate => Acetyl-CoA. ATP + Acetate + CoA <=> AMP + Diphosphate + Acetyl-CoA (R00235, EC 6.2.1.1). Catalysed by acetyl-CoA synthetase: 114953294, 114962367.
4-Hydroxy-2-oxoglutarate <=> Pyruvate + Glyoxylate (R00470, EC 4.1.3.16). Catalysed by 4-hydroxy-2-oxoglutarate aldolase: 114962597.
N-Formylderivatives => Formate. L-Formylkynurenine + H2O <=> Formate + L-Kynurenine (R01959, EC 3.5.1.9). Catalysed by arylformamidase: 114967524, 114967525, 122960321.

This pathway is Glyoxylate and dicarboxylate metabolism - Acropora millepora.
KEGG pathway amil00630
Class: Metabolism > Carbohydrate metabolism

## Modules complete in this genome
Propanoyl-CoA metabolism, propanoyl-CoA => succinyl-CoA (M00741)
Glycine cleavage system (M00621)
